L-tryptophan degradation via kynurenine pathway in Halobacillus trueperi

Class: Amino-acid degradation. Proteins placed by automatic annotation (unreviewed entries).

Sub-pathway: L-kynurenine from L-tryptophan
Step 1 of 2: tryptophan 2,3-dioxygenase (EC 1.13.11.11). Genes: kynA (DYE48_09945, A0A3E0J910)
  L-tryptophan + O2 = N-formyl-L-kynurenine [RHEA:24536]
Step 2 of 2: arylformamidase (EC 3.5.1.9). Genes: kynB (DYE48_09750, A0A3E0J8T1)
  N-formyl-L-kynurenine + H2O = L-kynurenine + formate + H(+) [RHEA:13009]
